Organism: Planktotalea frisia. Proteins placed by automatic annotation (unreviewed entries).

Sub-pathway: CDP-diacylglycerol from sn-glycerol 3-phosphate
Step 1 of 3: glycerol-3-phosphate 1-O-acyltransferase (EC 2.3.1.15). Genes: plsB (PFRI_23450, A0A1L9NVW9)
  sn-glycerol 3-phosphate + an acyl-CoA = a 1-acyl-sn-glycero-3-phosphate + CoA [RHEA:15325]
Step 3 of 3: phosphatidate cytidylyltransferase (EC 2.7.7.41). Genes: cdsA (PFRI_09550, A0A1L9NZS5)
  a 1,2-diacyl-sn-glycero-3-phosphate + CTP + H(+) = a CDP-1,2-diacyl-sn-glycerol + diphosphate [RHEA:16229]

Pathway: CDP-diacylglycerol biosynthesis (phospholipid metabolism) in Planktotalea frisia.
